AMP biosynthesis via de novo pathway in Flavobacterium fluvii

Class: Purine metabolism. Proteins placed by automatic annotation (unreviewed entries).

Sub-pathway: AMP from IMP
Step 1 of 2: adenylosuccinate synthase (EC 6.3.4.4). Genes: purA (SAMN05443549_103362, A0A1M5J4X3)
  IMP + L-aspartate + GTP = N(6)-(1,2-dicarboxyethyl)-AMP + GDP + phosphate + 2 H(+) [RHEA:15753]
Step 2 of 2: adenylosuccinate lyase (EC 4.3.2.2). Genes: SAMN05443549_10520 (A0A1M5KZN2)
  N(6)-(1,2-dicarboxyethyl)-AMP = fumarate + AMP [RHEA:16853]
  (2S)-2-[5-amino-1-(5-phospho-beta-D-ribosyl)imidazole-4-carboxamido]succinate = 5-amino-1-(5-phospho-beta-D-ribosyl)imidazole-4-carboxamide + fumarate [RHEA:23920]
